DTDP-L-rhamnose biosynthesis in Salipiger profundus

Class: Carbohydrate biosynthesis. Proteins placed by automatic annotation (unreviewed entries).

Member: dTDP-4-dehydrorhamnose 3,5-epimerase (EC 5.1.3.13). Genes: Ga0080559_TMP5262 (A0A1U7DE24)
  dTDP-4-dehydro-6-deoxy-alpha-D-glucose = dTDP-4-dehydro-beta-L-rhamnose [RHEA:16969]
Member: dTDP-4-dehydrorhamnose reductase (EC 1.1.1.133). Genes: Ga0080559_TMP3847 (A0A1U7D937)
  dTDP-beta-L-rhamnose + NADP(+) = dTDP-4-dehydro-beta-L-rhamnose + NADPH + H(+) [RHEA:21796]
